Aminoacyl-tRNA biosynthesis - Cloacibacterium normanense
KEGG pathway cnr00970
Organism: Cloacibacterium normanense (Prokaryotes > Bacteria > Bacteroidota > Cloacibacterium)
Projected from a reference pathway through KEGG orthologs, so not all of it need apply to this organism.
Only part of this genome's gene assignments is listed here.
Class: Genetic Information Processing > Translation

[Reactions]
  L-Tyrosine => L-Tyrosyl-tRNA(Tyr). ATP + L-Tyrosine + tRNA(Tyr) <=> AMP + Diphosphate + L-Tyrosyl-tRNA(Tyr) (R02918, EC 6.1.1.1). Catalysed by tyrosyl-tRNA synthetase: EB819_01675.
  L-Alanine => L-Alanyl-tRNA. ATP + L-Alanine + tRNA(Ala) <=> AMP + Diphosphate + L-Alanyl-tRNA (R03038, EC 6.1.1.7). Catalysed by alanyl-tRNA synthetase: EB819_06775.
  L-Arginine => L-Arginyl-tRNA(Arg). ATP + L-Arginine + tRNA(Arg) <=> AMP + Diphosphate + L-Arginyl-tRNA(Arg) (R03646, EC 6.1.1.19). Catalysed by arginyl-tRNA synthetase: EB819_09705.
  L-Asparagine => L-Asparaginyl-tRNA(Asn). ATP + L-Asparagine + tRNA(Asn) <=> AMP + Diphosphate + L-Asparaginyl-tRNA(Asn) (R03648, EC 6.1.1.22). Catalysed by asparaginyl-tRNA synthetase: EB819_08760.
  L-Cysteine => L-Cysteinyl-tRNA(Cys). ATP + L-Cysteine + tRNA(Cys) <=> AMP + Diphosphate + L-Cysteinyl-tRNA(Cys) (R03650, EC 6.1.1.16). Catalysed by cysteinyl-tRNA synthetase: EB819_09140.
  L-Glutamate => L-Glutamyl-tRNA(Gln). ATP + L-Glutamate + tRNA(Gln) <=> AMP + Diphosphate + L-Glutamyl-tRNA(Gln) (R03651, EC 6.1.1.24). Catalysed by nondiscriminating glutamyl-tRNA synthetase: EB819_00190.
  L-Glutamine => Glutaminyl-tRNA. ATP + L-Glutamine + tRNA(Gln) <=> AMP + Diphosphate + Glutaminyl-tRNA (R03652, EC 6.1.1.18). Catalysed by glutaminyl-tRNA synthetase: EB819_07985.
  Glycine => Glycyl-tRNA(Gly). ATP + Glycine + tRNA(Gly) <=> AMP + Diphosphate + Glycyl-tRNA(Gly) (R03654, EC 6.1.1.14). Catalysed by glycyl-tRNA synthetase: EB819_11690.
  L-Histidine => L-Histidyl-tRNA(His). ATP + L-Histidine + tRNA(His) <=> AMP + Diphosphate + L-Histidyl-tRNA(His) (R03655, EC 6.1.1.21). Catalysed by histidyl-tRNA synthetase: EB819_04670.
  L-Isoleucine => L-Isoleucyl-tRNA(Ile). ATP + L-Isoleucine + tRNA(Ile) <=> AMP + Diphosphate + L-Isoleucyl-tRNA(Ile) (R03656, EC 6.1.1.5). Catalysed by isoleucyl-tRNA synthetase: EB819_09965.
  L-Leucine => L-Leucyl-tRNA. ATP + L-Leucine + tRNA(Leu) <=> AMP + Diphosphate + L-Leucyl-tRNA (R03657, EC 6.1.1.4). Catalysed by leucyl-tRNA synthetase: EB819_00380.
  L-Lysine => L-Lysyl-tRNA. ATP + L-Lysine + tRNA(Lys) <=> AMP + Diphosphate + L-Lysyl-tRNA (R03658, EC 6.1.1.6). Catalysed by lysyl-tRNA synthetase, class II: lysS (EB819_06335).
  L-Methionine => L-Methionyl-tRNA. ATP + L-Methionine + tRNA(Met) <=> AMP + Diphosphate + L-Methionyl-tRNA (R03659, EC 6.1.1.10). Catalysed by methionyl-tRNA synthetase: EB819_04025.
  L-Phenylalanine => L-Phenylalanyl-tRNA(Phe). ATP + L-Phenylalanine + tRNA(Phe) <=> AMP + Diphosphate + L-Phenylalanyl-tRNA(Phe) (R03660, EC 6.1.1.20). Catalysed by phenylalanyl-tRNA synthetase alpha chain: EB819_02310; phenylalanyl-tRNA synthetase beta chain: EB819_03580.
  L-Proline => L-Prolyl-tRNA(Pro). ATP + L-Proline + tRNA(Pro) <=> AMP + Diphosphate + L-Prolyl-tRNA(Pro) (R03661, EC 6.1.1.15). Catalysed by prolyl-tRNA synthetase: EB819_06880.
  L-Serine => L-Seryl-tRNA(Ser). ATP + L-Serine + tRNA(Ser) <=> AMP + Diphosphate + L-Seryl-tRNA(Ser) (R03662, EC 6.1.1.11). Catalysed by seryl-tRNA synthetase: EB819_10200.
  L-Threonine => L-Threonyl-tRNA(Thr). ATP + L-Threonine + tRNA(Thr) <=> AMP + Diphosphate + L-Threonyl-tRNA(Thr) (R03663, EC 6.1.1.3). Catalysed by threonyl-tRNA synthetase: thrS (EB819_05705).
  L-Tryptophan => L-Tryptophanyl-tRNA(Trp). ATP + L-Tryptophan + tRNA(Trp) <=> AMP + Diphosphate + L-Tryptophanyl-tRNA(Trp) (R03664, EC 6.1.1.2). Catalysed by tryptophanyl-tRNA synthetase: trpS (EB819_10000).
  L-Valine => L-Valyl-tRNA(Val). ATP + L-Valine + tRNA(Val) <=> AMP + Diphosphate + L-Valyl-tRNA(Val) (R03665, EC 6.1.1.9). Catalysed by valyl-tRNA synthetase: EB819_08715.
  L-Aspartate => L-Aspartyl-tRNA(Asp). tRNA(Asp) + L-Aspartate + ATP <=> L-Aspartyl-tRNA(Asp) + Diphosphate + AMP (R05577, EC 6.1.1.12). Catalysed by aspartyl-tRNA synthetase: aspS (EB819_09295).
  L-Glutamate => L-Glutamyl-tRNA(Glu). tRNA(Glu) + L-Glutamate + ATP <=> L-Glutamyl-tRNA(Glu) + Diphosphate + AMP (R05578, EC 6.1.1.24). Catalysed by nondiscriminating glutamyl-tRNA synthetase: EB819_00190.
  L-Serine => L-Seryl-tRNA(Sec). ATP + L-Serine + tRNA(Sec) <=> AMP + Diphosphate + L-Seryl-tRNA(Sec) (R08218, EC 6.1.1.11). Catalysed by seryl-tRNA synthetase: EB819_10200.

[Other genes on the map]
  EB819_02620: tRNA-Asp [K14221]
